Organism: Sphingomonas parva (ex Maeng et al. 2020). Proteins placed by automatic annotation (unreviewed entries).

Sub-pathway: (S)-dihydroorotate from bicarbonate
Step 1 of 3: carbamoyl-phosphate synthase (glutamine-hydrolyzing) (EC 6.3.5.5); glutaminase (EC 3.5.1.2). Genes: carA (E2493_00505, A0A4Y8ZW23)
  hydrogencarbonate + L-glutamine + 2 ATP + H2O = carbamoyl phosphate + L-glutamate + 2 ADP + phosphate + 2 H(+) [RHEA:18633]
  L-glutamine + H2O = L-glutamate + NH4(+) [RHEA:15889]
Step 1 of 3: carbamoyl-phosphate synthase (glutamine-hydrolyzing) (EC 6.3.5.5); carbamoyl-phosphate synthase (ammonia) (EC 6.3.4.16). Genes: carB (E2493_00510, A0A4Y8ZYX2)
  hydrogencarbonate + L-glutamine + 2 ATP + H2O = carbamoyl phosphate + L-glutamate + 2 ADP + phosphate + 2 H(+) [RHEA:18633]
  hydrogencarbonate + NH4(+) + 2 ATP = carbamoyl phosphate + 2 ADP + phosphate + 2 H(+) [RHEA:18029]
Step 2 of 3: aspartate carbamoyltransferase (EC 2.1.3.2). Genes: pyrB (E2493_19080, A0A4Y8ZNB9)
  carbamoyl phosphate + L-aspartate = N-carbamoyl-L-aspartate + phosphate + H(+) [RHEA:20013]
Step 3 of 3: dihydroorotase (EC 3.5.2.3). Genes: pyrC (E2493_07655, A0A4Y8ZUW7)
  (S)-dihydroorotate + H2O = N-carbamoyl-L-aspartate + H(+) [RHEA:24296]

Sub-pathway: orotate from (S)-dihydroorotate (quinone route)
Step 1 of 1: dihydroorotate dehydrogenase (quinone) (EC 1.3.5.2). Genes: pyrD (E2493_16190, A0A4Y8ZMJ4)
  (S)-dihydroorotate + a quinone = orotate + a quinol [RHEA:30187]

Sub-pathway: UMP from orotate
Step 1 of 2: orotate phosphoribosyltransferase (EC 2.4.2.10). Genes: pyrE (E2493_07530, A0A4Y8ZSL5)
  orotidine 5'-phosphate + diphosphate = orotate + 5-phospho-alpha-D-ribose 1-diphosphate [RHEA:10380]
Step 2 of 2: orotidine-5'-phosphate decarboxylase (EC 4.1.1.23). Genes: pyrF (E2493_19690, A0A4Y8ZKN4)
  orotidine 5'-phosphate + H(+) = UMP + CO2 [RHEA:11596]

Pathway: UMP biosynthesis via de novo pathway (pyrimidine metabolism) in Sphingomonas parva (ex Maeng et al. 2020).
